Cell division > cell cycle organisation > cell cycle control > CYCLIN regulatory protein activities > regulatory protein (CYCC)
Cucumis sativus, MapMan bin assignment (MapMan store resource 536)

Identifier: 13.2.1.1.3
Parent bin: Cell division > cell cycle organisation > cell cycle control > CYCLIN regulatory protein activities

Genes assigned to this bin (1):
- csav3_2g019680
